A KEGG organism pathway
Organism: Drosophila hydei (Eukaryotes > Animals > Insects > Diptera)
Derived from the reference map by orthology, which does not show that the pathway is active here.

[Reactions]
* [Protein]-L-serine + UDP-N-acetyl-D-galactosamine => Tn antigen. UDP-N-acetyl-D-galactosamine + [Protein]-L-serine <=> UDP + Tn antigen (R05907, EC 2.4.1.41). Catalysed by polypeptide N-acetylgalactosaminyltransferase: Pgant3 (111593828), Pgant9 (111594729), 111596147, Pgant8 (111597339), Pgant6 (111597488), Pgant1 (111597700), Pgant4 (111598955), Pgant5 (111599315), Pgant2 (111599370), Pgant35A (111600379), Pgant7 (111603175).
* Tn antigen => Thomsen-Friedenreich antigen. UDP-D-galactose + Tn antigen <=> UDP + Thomsen-Friedenreich antigen (R05908, EC 2.4.1.122). Catalysed by glycoprotein-N-acetylgalactosamine 3-beta-galactosyltransferase: 111593660, 111596042, 111597207, 111597209, 111597211, 111597212, C1GalTA (111597214), 111597216, 111597338, 111597511.

This pathway is Mucin type O-glycan biosynthesis - Drosophila hydei.
KEGG pathway dhe00512
Class: Metabolism > Glycan biosynthesis and metabolism
